Organism: Spirodela polyrhiza
Source: MapMan bin assignment (MapMan store resource 545)

Genes assigned to this bin (6):
spipo0g0077200, spipo0g0154800, spipo14g0047000, spipo1g0105200, spipo4g0100100, spipo6g0056700

MapMan bin: Enzyme classification > EC_1 oxidoreductases > EC_1.2 oxidoreductase acting on aldehyde or oxo group of donor
Identifier: 50.1.2
Parent bin: Enzyme classification > EC_1 oxidoreductases
